Phosphatidylinositol phosphate biosynthesis in Bifidobacterium choloepi

Class: Phospholipid metabolism. Proteins placed by automatic annotation (unreviewed entries).

Member. Genes: F6S87_00360 (A0A6I5NJQ6)
  a CDP-1,2-diacyl-sn-glycerol + 1D-myo-inositol 3-phosphate = a 1,2-diacyl-sn-glycero-3-phospho-(1D-myo-inositol-3-phosphate) + CMP + H(+) [RHEA:60504]
  1,2-di-(9Z-octadecenoyl)-sn-glycero-3-cytidine-5'-diphosphate + 1D-myo-inositol 3-phosphate = 1,2-di-(9Z-octadecenoyl)-sn-glycero-3-phospho-(1D-myo-inositol-3-phosphate) + CMP + H(+) [RHEA:61216]
